Organism: Danio rerio

Ligands in cell-cell communication lists:
- pmch: listed by CellChatDB, ConnectomeDB2025; PMCH signalling; secreted signaling; KEGG: mmu04080; inferred from the human pair; PMID 10421367, 10421368, 11375253, 11478907, 11839762
- pmchl: listed by CellChatDB; PMCH signalling; secreted signaling; KEGG: mmu04080

Receptor: mchr1a